Pathway: Quorum sensing - Lactobacillus sp. wkB8
KEGG pathway law02024
Organism: Lactobacillus sp. wkB8 (Prokaryotes > Bacteria > Bacilli > Lactobacillus)
Derived from the reference map by orthology, which does not show that the pathway is active here.
Only part of this genome's gene assignments is listed here.
Class: Cellular Processes > Cellular community - prokaryotes

Quorum sensing (QS) is a regulatory system that allows bacteria to share information about cell density and adjust gene expression accordingly. All QS bacteria produce and release chemical signal molecules called autoinducers (AIs) that increase in concentration as a function of cell density. The most commonly studied AIs belong to one of the following three categories: acylated homoserine lactones, also referred to as AI-1, used by Gram-negative bacteria; peptide signals, used by Gram-positive bacteria; and AI-2, used by both Gram-negative and Gram-positive bacteria. QS can be divided into at least 4 steps: production of AIs by the bacterial cell; release of AIs, either actively or passively, into the surrounding environment; recognition of AIs by specific receptors; and leading to changes in gene regulation once they exceed a threshold concentration. The processes controlled by QS include virulence, competence, conjugation, antibiotic production, motility, sporulation, and biofilm formation.

## Genes
* LACWKB8_0439: Tagatose 1,6-bisphosphate aldolase [K01635; EC 4.1.2.40]
* LACWKB8_1133: Oligopeptide transport ATP-binding protein OppD [K02031]
* LACWKB8_1128: Oligopeptide ABC transporter, periplasmic oligopeptide-binding protein OppA [K02035]
* LACWKB8_0659: Protein export cytoplasm protein SecA ATPase RNA helicase [K03070; EC 7.4.2.8]
* LACWKB8_1116: Signal recognition particle, subunit Ffh SRP54 [K03106; EC 3.6.5.4]
* LACWKB8_1123: Signal recognition particle receptor protein FtsY (alpha subunit) [K03110]
* LACWKB8_0319: Diaminohydroxyphosphoribosylaminopyrimidine deaminase [K11752; EC 3.5.4.26, 1.1.1.193]
* LACWKB8_0681: Lantibiotic transport ATP-binding protein srtF [K20490]
* LACWKB8_0683: Lantibiotic ABC transporter [K20492]
